UDP-alpha-D-glucuronate biosynthesis in Parapontixanthobacter aurantiacus

Class: Nucleotide-sugar biosynthesis. Proteins placed by automatic annotation (unreviewed entries).

Sub-pathway: UDP-alpha-D-glucuronate from UDP-alpha-D-glucose
Step 1 of 1: UDP-glucose 6-dehydrogenase (EC 1.1.1.22). Genes: GRI38_00940 (A0A844Z9W5)
  UDP-alpha-D-glucose + 2 NAD(+) + H2O = UDP-alpha-D-glucuronate + 2 NADH + 3 H(+) [RHEA:23596]
